Pathway: Efferocytosis - Culex pipiens pallens (northern house mosquito)
KEGG pathway cpii04148
Organism: Culex pipiens pallens (northern house mosquito) (Eukaryotes > Animals > Insects > Diptera)
Genes are placed on KEGG's reference pathway by orthology. The organism may not use every step.
Class: Cellular Processes > Transport and catabolism

Interactions and regulation (reference wiring, genes placed by orthology)
* Key: -> activation, -| inhibition, => induced expression, =| repressed expression, --- binding, -+- dissociation, ..> indirect effect, -/- lost interaction, ... state change.
* 120425800 [ANO4] ... Phosphatidylserine
* 120432216 [XKR4_6_7] ... Phosphatidylserine
* ATP8A/120430764 [ATP11] --- CDC50
* ATP8A/120430764 [ATP11] ... Phosphatidylserine
* 120427249 [CALR] --- LRP1
* LRP1 --- ced-6
* ced-6 -> Mtl/RhoL/120430425 [RAC1]
* Prostaglandin E2 -> 120414409 [PTGER4]
* drpr --- ced-6
* hop phosphorylates rl
* Dsor1 phosphorylates rl
* rl => SERCA (indirect effect)
* SERCA -| CaMKII (indirect effect)
* CaMKII phosphorylates 120417568 [P38]
* 120417568 [P38] phosphorylates MAPk-Ak2
* Crk -> 120423575 [DOCK1] (binding/association)
* 120423575 [DOCK1] -> Mtl/RhoL/120430425 [RAC1]
* 120417623 [ELMO1]/120412459 [ELMO1] --- 120423575 [DOCK1]
* Rab5 --- Vps8 group (Vps8, Vps11, Vps16A, dor, car)
* Mkp3 -| rl
* Vps11 group (Vps11, Vps16A, dor, car, Vps39, lt) --- Rab7

Genes
* 120414726: caspase-like [K04397; EC 3.4.22.60]
* 120414730: caspase-1-like [K04397; EC 3.4.22.60]
* 120424151: caspase-like [K04397; EC 3.4.22.60]
* 120416829: caspase-1-like [K04397; EC 3.4.22.60]
* 120416833: caspase-like [K04397; EC 3.4.22.60]
* 120422391: caspase-1-like [K04397; EC 3.4.22.60]
* Sk2 (120421539): sphingosine kinase 2 [K04718; EC 2.7.1.91]
* iPLA2-VIA (120413215): 85/88 kDa calcium-independent phospholipase A2 isoform X1 [K16343; EC 3.1.1.4]
* Tace (120421188): ADAM 17-like protease isoform X1 [K06059; EC 3.4.24.86]
* 120424630: uncharacterized protein LOC120424630 [K06704; EC 3.4.24.81]
* kuz (120421296): disintegrin and metalloproteinase domain-containing protein 10 isoform X1 [K06704; EC 3.4.24.81]
* 120420746: protein similar-like [K08268]
* tgo (120421141): aryl hydrocarbon receptor nuclear translocator homolog isoform X1 [K09097]
* hop (120428678): tyrosine-protein kinase hopscotch [K04447; EC 2.7.10.2]
* rl (120415489): mitogen-activated protein kinase 1 [K04371; EC 2.7.11.24]
* Dsor1 (120413685): dual specificity mitogen-activated protein kinase kinase dSOR1 [K04368; EC 2.7.12.2]
* 120414409: prostaglandin E2 receptor EP4 subtype isoform X1 [K04261]
* SERCA (120412582): calcium-transporting ATPase sarcoplasmic/endoplasmic reticulum type isoform X1 [K05853; EC 7.2.2.10]
* CaMKII (120413703): calcium/calmodulin-dependent protein kinase type II alpha chain [K04515; EC 2.7.11.17]
* 120417568: mitogen-activated protein kinase p38b-like isoform X2 [K04441; EC 2.7.11.24]
* MAPk-Ak2 (120420319): MAP kinase-activated protein kinase 2 [K04443; EC 2.7.11.1]
* Mkp3 (120423690): dual specificity protein phosphatase Mpk3 [K04459; EC 3.1.3.16, 3.1.3.48]
* 120425800: anoctamin-4 isoform X1 [K19499]
* 120432216: XK-related protein 6 [K26811]
* ATP8A (120416760): probable phospholipid-transporting ATPase IA isoform X1 [K14802; EC 7.6.2.1]
* 120430764: phospholipid-transporting ATPase IF isoform X1 [K26934; EC 7.6.2.1]
* CDC50 (120416126): cell cycle control protein 50A [K26935]
* Crk (120427095): adapter molecule Crk [K04438]
* 120417623: engulfment and cell motility protein 1-like [K12366]
* 120412459: engulfment and cell motility protein 1-like [K12366]
* 120423575: dedicator of cytokinesis protein 1-like isoform X1 [K13708]
* Mtl (120425113): ras-related C3 botulinum toxin substrate 1 [K04392]
* 120430425: ras-like GTP-binding protein RhoL [K04392]
* RhoL (120422361): ras-like GTP-binding protein RhoL [K04392]
* 120427249: calreticulin [K08057]
* LRP1 (120428057): prolow-density lipoprotein receptor-related protein 1 [K04550]
* drpr (120428389): protein draper isoform X1 [K24068]
* ced-6 (120413218): PTB domain-containing adapter protein ced-6 isoform X1 [K23285]
* Rab5 (120420492): ras-related protein Rab-5B [K07888, K07889]
* Vps8 (120417810): vacuolar protein sorting-associated protein 8 homolog [K20178]
* Vps11 (120414511): vacuolar protein sorting-associated protein 11 homolog [K20179]
* Vps16A (120425045): vacuolar protein sorting-associated protein 16 homolog [K20180]
* dor (120414524): vacuolar protein sorting-associated protein 18 homolog [K20181]
* car (120429832): vacuolar protein sorting-associated protein 33A [K20182]
* Rab14 (120415566): ras-related protein Rab-14 isoform X1 [K07881]
* Vps39 (120426578): vam6/Vps39-like protein [K20183]
* lt (120425908): vacuolar protein sorting-associated protein 41 homolog [K20184]
* Rab7 (120420722): ras-related protein rab7 [K07897; EC 3.6.5.2]
* arg (120421300): arginase, hepatic [K01476; EC 3.5.3.1]
* 120414964: ornithine decarboxylase-like [K01581; EC 4.1.1.17]
* 120415831: ornithine decarboxylase-like [K01581; EC 4.1.1.17]
* 120417344: ornithine decarboxylase-like [K01581; EC 4.1.1.17]
* 120427908: ornithine decarboxylase 1-like [K01581; EC 4.1.1.17]
* whd (120416296): carnitine O-palmitoyltransferase 1, liver isoform isoform X1 [K08765; EC 2.3.1.21]
* RFeSP (120421723): cytochrome b-c1 complex subunit Rieske, mitochondrial isoform X1 [K00411; EC 7.1.1.8]
* exd (120428352): homeobox protein extradenticle isoform X1 [K09355]
* 120423553: lipase 1-like [K01052; EC 3.1.1.13]
* 120423573: lipase 3-like [K01052; EC 3.1.1.13]
* 120423583: lipase 1-like [K01052; EC 3.1.1.13]
* 120423593: lipase 3-like [K01052; EC 3.1.1.13]
* 120432028: lipase 3-like [K01052; EC 3.1.1.13]
* 120422504: lipase 1-like [K01052; EC 3.1.1.13]
* 120423521: lipase 3-like [K01052; EC 3.1.1.13]
* 120423522: lipase 3-like [K01052; EC 3.1.1.13]
* 120423523: lipase 1-like [K01052; EC 3.1.1.13]
* 120412828: phospholipase A2 group XV-like [K06129; EC 3.1.1.5]
* 120412833: phospholipase A2 group XV-like [K06129; EC 3.1.1.5]
* 120412834: phospholipase A2 group XV-like [K06129; EC 3.1.1.5]
* 120412845: phospholipase A2 group XV-like [K06129; EC 3.1.1.5]
* Glut1 (120418991): glucose transporter type 1 isoform X1 [K07299]
* 120418785: tyrosine-protein phosphatase corkscrew-like isoform X1 [K07293; EC 3.1.3.48]
* 120431525: tyrosine-protein phosphatase corkscrew-like [K07293; EC 3.1.3.48]
